One subsystem of EMBL GEMs Gordonia paraffinivorans NBRC 108238, a genome-scale metabolic model of Gordonia paraffinivorans NBRC 108238: 3 reactions and 1 gene.
The model file names no subsystems; reactions are grouped by the subsystem or pathway that their identifiers have in BiGG, VMH, KEGG or MetaCyc, so a group may be only a fragment of its pathway.

1. 4 hydroxyphenylacetate 3 monooxygenase FADH2, EC 1.14.14.9
   Flavin adenine dinucleotide reduced + O2 + 4-Hydroxyphenylacetate -> Flavin adenine dinucleotide oxidized + H2O + 3-4-Dihydroxyphenylacetate  (cytosol)

2. 3 4 dihydroxyphenylacetate 2 3 dioxygenase, EC 1.13.11.15
   O2 + 3-4-Dihydroxyphenylacetate -> H+ + 2-Hydroxy-5-carboxymethylmuconate-Semialdehyde  (cytosol)

3. 5 carboxy 2 oxohept 3 enedioate decarboxylation
   H+ + 5-Carboxy-2-oxohept-3-enedioate -> CO2 + 2-Hydroxyhepta-2-4-dienedioate  (cytosol)
   Genes: E1P53_RS01020

Subsystem: 4 hydroxyphenylacetate catabolism